UDP-alpha-D-glucuronate biosynthesis in Rhodoplanes roseus

Class: Nucleotide-sugar biosynthesis. Proteins placed by automatic annotation (unreviewed entries).

Sub-pathway: UDP-alpha-D-glucuronate from UDP-alpha-D-glucose
Step 1 of 1: UDP-glucose 6-dehydrogenase (EC 1.1.1.22). Genes: CH341_25185 (A0A327KMV6)
  UDP-alpha-D-glucose + 2 NAD(+) + H2O = UDP-alpha-D-glucuronate + 2 NADH + 3 H(+) [RHEA:23596]
